MapMan bin: Photosynthesis > photophosphorylation > chlororespiration > NADH dehydrogenase-like (NDH) complex > assembly and maintenance > Cpn60 chaperonin heterodimer
Species: Elaeis guineensis
Database: MapMan bin assignment (PLAZA 5.0)
Identifier: 1.1.8.1.6.2
Parent bin: Photosynthesis > photophosphorylation > chlororespiration > NADH dehydrogenase-like (NDH) complex > assembly and maintenance
Child terms with annotated genes: Photosynthesis > photophosphorylation > chlororespiration > NADH dehydrogenase-like (NDH) complex > assembly and maintenance > Cpn60 chaperonin heterodimer > subunit alpha (1); Photosynthesis > photophosphorylation > chlororespiration > NADH dehydrogenase-like (NDH) complex > assembly and maintenance > Cpn60 chaperonin heterodimer > subunit beta (4)

Photosynthesis > photophosphorylation > chlororespiration > NADH dehydrogenase-like (NDH) complex > assembly and maintenance > Cpn60 chaperonin heterodimer > subunit alpha (1):
p5.00_sc00181_p0022

Photosynthesis > photophosphorylation > chlororespiration > NADH dehydrogenase-like (NDH) complex > assembly and maintenance > Cpn60 chaperonin heterodimer > subunit beta (4):
p5.00_sc01293_p0001 p5.00_sc00089_p0015 p5.00_sc00075_p0044 p5.00_sc00089_p0016
